# Peroxisome - Sulfurimonas aquatica
KEGG pathway saqt04146
Organism: Sulfurimonas aquatica (Prokaryotes > Bacteria > Campylobacterota > Sulfurimonas)
Derived from the reference map by orthology, which does not show that the pathway is active here.
Only part of this genome's gene assignments is listed here.
Class: Cellular Processes > Transport and catabolism

Peroxisomes are essential organelles that play a key role in redox signalling and lipid homeostasis. They contribute to many crucial metabolic processes such as fatty acid oxidation, biosynthesis of ether lipids and free radical detoxification. The biogenesis of peroxisomes starts with the early peroxins PEX3, PEX16 and PEX19 and proceeds via several steps. The import of membrane proteins into peroxisomes needs PEX19 for recognition, targeting and insertion via docking at PEX3. Matrix proteins in the cytosol are recognized by peroxisomal targeting signals (PTS) and transported to the docking complex at the peroxisomal membrane. Peroxisomes' deficiencies lead to severe and often fatal inherited peroxisomal disorders (PD). PDs are usually classified in two groups. The first group is disorders of peroxisome biogenesis which include Zellweger syndrome, and the second group is single peroxisomal enzyme deficiencies.

Genes:
- GJV85_06695: NADP-dependent isocitrate dehydrogenase [K00031; EC 1.1.1.42]
- GJV85_03595: AMP-binding protein [K01897; EC 6.2.1.3]
- GJV85_06945: AMP-binding protein [K01897; EC 6.2.1.3]
